RNA polymerase in Scardovia inopinata JCM 12537

Genome GCF_001042695.1 (Actinomycetota); 6 of 16 orthologous groups present.

- RpoA, DNA-directed RNA polymerase, alpha subunit/40 kD subunit (COG0202): SCIP_RS01090 (WP_006292649.1, 331 aa)
- RpoB, DNA-directed RNA polymerase, beta subunit/140 kD subunit (COG0085): SCIP_RS01120 (WP_006292653.1, 1189 aa)
- RpoC, DNA-directed RNA polymerase, beta' subunit/160 kD subunit (COG0086): SCIP_RS01125 (WP_006292654.1, 1359 aa)
- RpoD, DNA-directed RNA polymerase, sigma subunit (sigma70/sigma32) (COG0568): SCIP_RS03910 (WP_006293220.1, 588 aa)
- RpoE, DNA-directed RNA polymerase specialized sigma subunit, sigma24 family (COG1595): SCIP_RS03090 (WP_006293061.1, 143 aa), SCIP_RS04425 (WP_231287991.1, 220 aa), SCIP_RS07740 (WP_006293062.1, 138 aa)
- RpoZ, DNA-directed RNA polymerase, subunit K/omega (COG1758): SCIP_RS01135 (WP_006292656.1, 96 aa)
Not found in this genome: RpoE (COG3343), RpoEps (COG5503), RpoF (COG1460), RpoN (COG1508), FliA (COG1191), RPB5 (COG2012), RPB7 (COG1095), RPB9 (COG1594), RPB11 (COG1761), RPC10 (COG1996)
